MapMan bin: Phytohormone action > jasmonic acid > conjugation and degradation > jasmonoyl-amino acid hydroxylase
Species: Tarenaya hassleriana
Database: MapMan bin assignment (PLAZA 5.0)
Identifier: 11.7.3.4
Parent bin: Phytohormone action > jasmonic acid > conjugation and degradation

Genes assigned to this bin (3):
- THA.LOC104818188
- THA.LOC104821513
- THA.LOC104822524
